L-leucine biosynthesis in Paramagnetospirillum magneticum AMB-1

Class: Amino-acid biosynthesis. Proteins placed by automatic annotation (unreviewed entries).

Sub-pathway: L-leucine from 3-methyl-2-oxobutanoate
Step 1 of 4: 2-isopropylmalate synthase (EC 2.3.3.13). Genes: leuA (amb3512, Q2W1F9), leuA (amb3468, Q2W1K3)
  3-methyl-2-oxobutanoate + acetyl-CoA + H2O = (2S)-2-isopropylmalate + CoA + H(+) [RHEA:21524]
Step 4 of 4: branched-chain-amino-acid transaminase (EC 2.6.1.42). Genes: ilvE (amb0551, Q2W9X0)
  L-leucine + 2-oxoglutarate = 4-methyl-2-oxopentanoate + L-glutamate [RHEA:18321]
  L-valine + 2-oxoglutarate = 3-methyl-2-oxobutanoate + L-glutamate [RHEA:24813]
  L-isoleucine + 2-oxoglutarate = (S)-3-methyl-2-oxopentanoate + L-glutamate [RHEA:24801]
